Organism: Brassica rapa FPsc
Source: Brapa_FPscCyc table of 20180702 (computationally predicted pathway/genome database)

Reaction steps:
1. glycerol [out] => glycerol [in] (location: inner membrane (sensu Gram-negative Bacteria))
   no enzyme is linked to this step in the database
2. glycerol + ATP => H+ + sn-glycerol 3-phosphate + ADP (EC 2.7.1.30)
   enzyme: glycerol kinase, encoded by Brara.B02498, Brara.E01423, Brara.G02034, Brara.G03729
3. an electron-transfer quinone + sn-glycerol 3-phosphate [in] => an electron-transfer quinol + glycerone phosphate [in] (EC 1.1.5.3; location: inner membrane (sensu Gram-negative Bacteria))
   enzyme: glycerol-3-phosphate dehydrogenase, encoded by Brara.A03491, Brara.E03021, Brara.G03728

Genes (7): Brara.B02498, Brara.E01423, Brara.G02034, Brara.G03729, Brara.A03491, Brara.E03021, Brara.G03728

Pathway name: glycerol degradation I

Identifier: PWY-4261
Pathway class: Glycerol Degradation
Linked pathways: glycerone phosphate -> gluconeogenesis I -> Glycolysis
Evidence in the reference record: experimental

Summary (from the reference record of this pathway):
In higher plants, the primary seed storage reserve is triacylglycerol. During seed germination, triacylglycerol is broken down to fatty acids and glycerol. Fatty acids are converted to sucrose via glyoxylate cycle to support seedling growth. Radio tracer experiments have also demonstrated that glycerol can be converted to sucrose as well. The contribution of carbon stored as glycerol is relatively small, being estimated of 5% of the total carbon. Two possible routes of glycerol catabolism have been proposed. In the first pathway, glycerol is phosphorylated to glycerol-3-phosphate by glycerol kinase, and then converted to dihydroxyacetone phosphate by glycerol-3-phosphate dehydrogenase. In the second pathway, glycerol is coverted to dihydroxyacetone by NAD-dependent glycerol dehydrogenase, and then phosphorylated to dihydroxyacetone phosphate by dihydroxyacetone kinase. The assertion of the first pathway, not the second pathway, in plants is supported by the following evidence: glycerol kinase and glycerol-3-phosphate dehydrogenase activities are detected in germinating seeds, whereas NAD-dependent glycerol dehydrogenase activity is not; the highest expression of the glycerol kinase and the FAD-dependent glycerol-3-phosphate dehydrogenase genes are detected during seed germination; the glycerol kinase mutant, gli1, of Arabidopsis is disrupted in glycerol catabolism and accumulates glycerol. It is worth noting that, in addition to the mitochondrial FAD-dependent glycerol-3-phosphate dehydrogenase, plants also have cytosolic and plastidial NAD-dependent glycerol-3-phosphate dehydrogenase that can convert glycerol-3-phosphate to dihydroxyacetone phosphate. But the NAD-dependent glycerol-3-phosphate dehydrogenase is unlikely to be involved in glycerol degradation since the equilibrium constant favors the synthesis of glycerol-3-phosphate. The product of glycerol degradation, dihydroxyacetone phosphate, can be converted to sugars via gluconeogenesis.
